Valine, leucine and isoleucine biosynthesis - Chryseobacterium scophthalmum
KEGG pathway csco00290
Organism: Chryseobacterium scophthalmum (Prokaryotes > Bacteria > Bacteroidota > Chryseobacterium)
Projected from a reference pathway through KEGG orthologs, so not all of it need apply to this organism.
Only part of this genome's gene assignments is listed here.
Class: Metabolism > Amino acid metabolism

Reactions
3-Methyl-2-oxobutanoic acid => L-Valine. L-Valine + 2-Oxoglutarate <=> 3-Methyl-2-oxobutanoic acid + L-Glutamate (R01214, EC 2.6.1.42). Catalysed by branched-chain amino acid aminotransferase: ACLB9Y_07135.
(S)-3-Methyl-2-oxopentanoic acid => L-Isoleucine. L-Isoleucine + 2-Oxoglutarate <=> (S)-3-Methyl-2-oxopentanoic acid + L-Glutamate (R02199, EC 2.6.1.42). Catalysed by branched-chain amino acid aminotransferase: ACLB9Y_07135.
L-Leucine <=> 4-Methyl-2-oxopentanoate. L-Leucine + 2-Oxoglutarate <=> 4-Methyl-2-oxopentanoate + L-Glutamate (R01090, EC 2.6.1.42). Catalysed by branched-chain amino acid aminotransferase: ACLB9Y_07135.
